MapMan bin: Chromatin organisation > nucleosome remodeling > SWR1 chromatin remodeling complex > helicase component RVB
Species: Cardamine hirsuta
Database: MapMan bin assignment (PLAZA 5.0)
Identifier: 12.4.4.5
Parent bin: Chromatin organisation > nucleosome remodeling > SWR1 chromatin remodeling complex

Genes assigned to this bin (3):
- CARHR158900
- CARHR191210
- CARHR279960
